Chromatin organisation > nucleosome remodeling > ISWI chromatin remodeling complexes > ISWI-CDD complex
Glycine max, MapMan bin assignment (MapMan store resource 533)

Identifier: 12.4.2.4
Parent bin: Chromatin organisation > nucleosome remodeling > ISWI chromatin remodeling complexes
Child terms with annotated genes: Chromatin organisation > nucleosome remodeling > ISWI chromatin remodeling complexes > ISWI-CDD complex > component DDR (7); Chromatin organisation > nucleosome remodeling > ISWI chromatin remodeling complexes > ISWI-CDD complex > component DDW (3)

Chromatin organisation > nucleosome remodeling > ISWI chromatin remodeling complexes > ISWI-CDD complex > component DDR (7):
- LOC100780800 (uncharacterized LOC100780800)
- LOC100796430 (DDT domain-containing protein DDR4)
- LOC100820577 (uncharacterized LOC100820577)
- LOC100816258 (DDT domain-containing protein DDR4)
- LOC100781163 (DDT domain-containing protein DDR4)
- glyma.06g074800
- LOC100795519 (DDT domain-containing protein DDR4)

Chromatin organisation > nucleosome remodeling > ISWI chromatin remodeling complexes > ISWI-CDD complex > component DDW (3):
LOC100784607, LOC100789956, LOC100801902
